# beta-Alanine metabolism - Corynebacterium minutissimum
KEGG pathway cmin00410
Organism: Corynebacterium minutissimum (Prokaryotes > Bacteria > Actinomycetota > Corynebacterium)
Projected from a reference pathway through KEGG orthologs, so not all of it need apply to this organism.
Class: Metabolism > Metabolism of other amino acids

Reactions:
- Propanoyl-CoA <=> Propenoyl-CoA. Propanoyl-CoA + Oxygen <=> Propenoyl-CoA + Hydrogen peroxide (R12356, EC 1.3.3.6). Catalysed by acyl-CoA oxidase: acx (NCTC10288_00399).
- beta-Alanine <=> 3-Oxopropanoate. beta-Alanine + 2-Oxoglutarate <=> 3-Oxopropanoate + L-Glutamate (R00908, EC 2.6.1.19). Catalysed by 4-aminobutyrate aminotransferase / (S)-3-amino-2-methylpropionate transaminase / 5-aminovalerate transaminase: gabT2 (NCTC10288_01891).
- beta-Alanine => Pantothenate. ATP + (R)-Pantoate + beta-Alanine <=> AMP + Diphosphate + Pantothenate (R02473, EC 6.3.2.1). Catalysed by pantoate--beta-alanine ligase: panC1 (NCTC10288_00333), panC (NCTC10288_00560).
- 3-Ureidopropionate <=> beta-Alanine. 3-Ureidopropionate + H2O <=> beta-Alanine + CO2 + Ammonia (R00905, EC 3.5.1.6). Catalysed by beta-ureidopropionase / N-carbamoyl-L-amino-acid hydrolase: amaB (NCTC10288_01899).
